Organism: Marchantia polymorpha
Source: MapMan bin assignment (PLAZA 5.0)

Genes assigned to this bin (2):
- Mapoly0004s0038
- Mapoly0003s0206

MapMan bin: Chromatin organisation > post-translational histone modification > histone lysine methylation > class-V histone methyltransferase (Suvar)
Identifier: 12.3.3.6
Parent bin: Chromatin organisation > post-translational histone modification > histone lysine methylation
